One subsystem of EMBL GEMs Amycolatopsis marina CGMCC 4 3568, a genome-scale metabolic model of Amycolatopsis marina CGMCC 4 3568: 3 reactions and 2 genes.
The model file names no subsystems; reactions are grouped by the subsystem or pathway that their identifiers have in BiGG, VMH, KEGG or MetaCyc, so a group may be only a fragment of its pathway.

1. 5 carboxymethyl 2 hydroxymuconate delta isomerase, EC 5.3.3.10
   5-Carboxymethyl-2-hydroxymuconate -> 5-Carboxy-2-oxohept-3-enedioate  (cytosol)

2. 2-hydroxyhepta-2,4-diene-1,7-dioate isomerase
   2-Hydroxyhepta-2-4-dienedioate <-> 2-Oxohept-3-ene-1,7-dioate  (cytosol)
   Genes: WP_091672266.1

3. 2-oxo-hept-3-ene-1,7-dioate hydratase, EC 4.2.1.-
   H2O + 2-Oxohept-3-ene-1,7-dioate -> 2,4-Dihydroxyhept-2-enedioate  (cytosol)
   Genes: WP_091670422.1

Subsystem: Tyrosine metabolism